MapMan bin: Cell wall organisation > pectin > rhamnogalacturonan II > biosynthesis > 2-keto-3-deoxymanno-octulosonic acid (KDO) biosynthesis > D-arabinose-5-phosphate isomerase
Species: Acer truncatum
Database: MapMan bin assignment (PLAZA 5.0)
Identifier: 21.3.3.1.2.1
Parent bin: Cell wall organisation > pectin > rhamnogalacturonan II > biosynthesis > 2-keto-3-deoxymanno-octulosonic acid (KDO) biosynthesis

Genes assigned to this bin (1):
- Atru.chr5.1712
